A KEGG organism pathway
Organism: Kitasatospora camelliae (Prokaryotes > Bacteria > Actinomycetota > Kitasatospora)
Derived from the reference map by orthology, which does not show that the pathway is active here.
Only part of this genome's gene assignments is listed here.

Reactions:
* 3-Ketoglutaryl-[acp] methyl ester => 3-Hydroxyglutaryl-[acp] methyl ester. 3-Ketoglutaryl-[acp] methyl ester + NADPH + H+ <=> 3-Hydroxyglutaryl-[acp] methyl ester + NADP+ (R10116, EC 1.1.1.100). Catalysed by 3-oxoacyl-[acyl-carrier protein] reductase: fabG (ABWK59_24900).
* 3-Ketopimeloyl-[acp] methyl ester => 3-Hydroxypimeloyl-[acp] methyl ester. 3-Ketopimeloyl-[acp] methyl ester + NADPH + H+ <=> 3-Hydroxypimeloyl-[acp] methyl ester + NADP+ (R10120, EC 1.1.1.100). Catalysed by 3-oxoacyl-[acyl-carrier protein] reductase: fabG.
* 7,8-Diaminononanoate => Dethiobiotin. ATP + 7,8-Diaminononanoate + CO2 <=> ADP + Orthophosphate + Dethiobiotin (R03182, EC 6.3.3.3). Catalysed by dethiobiotin synthetase: bioD (ABWK59_29765).
* Dethiobiotin => Biotin. Dethiobiotin + Sulfur donor + 2 S-Adenosyl-L-methionine + 2 e- + 2 H+ <=> Biotin + 2 L-Methionine + 2 5'-Deoxyadenosine (R01078, EC 2.8.1.6). Catalysed by biotin synthase: bioB (ABWK59_29775).
* 8-Amino-7-(carboxyamino)nonanoate => Dethiobiotin. 8-Amino-7-(carboxyamino)nonanoate + ATP <=> Dethiobiotin + ADP + Orthophosphate (R12934, EC 6.3.3.3). Catalysed by dethiobiotin synthetase: bioD.

Name of this pathway: Biotin metabolism - Kitasatospora camelliae
KEGG pathway kcm00780
Class: Metabolism > Metabolism of cofactors and vitamins

Modules complete in this genome:
* Biotin biosynthesis, pimeloyl-ACP/CoA => biotin (M00123)
